Organism: Staphylococcus haemolyticus JCSC1435, genome GCF_000009865.1 (Bacilli); 10 of 18 orthologous groups of one pathway present.

- GlpA, Glycerol-3-phosphate dehydrogenase (COG0578; EC 1.1.5.3): SH_RS07825 (WP_011275898.1, 557 aa)
  a quinone + sn-glycerol 3-phosphate = dihydroxyacetone phosphate + a quinol
- GpsA, Glycerol-3-phosphate dehydrogenase (COG0240; EC 1.1.1.94): SH_RS03535 (WP_011275081.1, 356 aa), SH_RS07010 (WP_011275732.1, 332 aa)
  (1) sn-glycerol 3-phosphate + NAD(+) = dihydroxyacetone phosphate + NADH + H(+). (2) sn-glycerol 3-phosphate + NADP(+) = dihydroxyacetone phosphate + NADPH + H(+)
- DAK1, Dihydroxyacetone kinase (COG2376; EC 2.7.1.29;EC 2.7.1.121): SH_RS10865 (WP_011276503.1, 193 aa), SH_RS10870 (WP_011276504.1, 320 aa)
  dihydroxyacetone + ATP = dihydroxyacetone phosphate + ADP + H(+); dihydroxyacetone + phosphoenolpyruvate = dihydroxyacetone phosphate + pyruvate
- PksG, 3-hydroxy-3-methylglutaryl CoA synthase (COG3425; EC 2.3.3.10): SH_RS02345 (WP_011274833.1, 388 aa)
  acetoacetyl-CoA + acetyl-CoA + H2O = (3S)-3-hydroxy-3-methylglutaryl-CoA + CoA + H(+)
- HMG1, Hydroxymethylglutaryl-CoA reductase (COG1257; EC 1.1.1.34): SH_RS02355 (WP_011274836.1, 425 aa)
  (R)-mevalonate + 2 NADP(+) + CoA = (3S)-3-hydroxy-3-methylglutaryl-CoA + 2 NADPH + 2 H(+)
- ERG12, Mevalonate kinase (COG1577; EC 2.7.1.36): SH_RS11580 (WP_011276655.1, 358 aa), SH_RS11590 (WP_011276657.1, 307 aa)
  (R)-mevalonate + ATP = (R)-5-phosphomevalonate + ADP + H(+)
- MVD1, Mevalonate pyrophosphate decarboxylase (COG3407; EC 4.1.1.33): SH_RS11585 (WP_011276656.1, 327 aa)
  (R)-5-diphosphomevalonate + ATP = isopentenyl diphosphate + ADP + CO2 + phosphate
- LldD, Isopentenyl-diphosphate delta-isomerase (COG1304; EC 5.3.3.2): SH_RS03315 (WP_011275037.1, 349 aa)
  isopentenyl diphosphate = dimethylallyl diphosphate
- IspA, Geranylgeranyl pyrophosphate synthase (COG0142; EC 2.5.1.10): SH_RS06810 (WP_011275690.1, 293 aa), SH_RS07035 (WP_011275739.1, 318 aa)
  isopentenyl diphosphate + (2E)-geranyl diphosphate = (2E,6E)-farnesyl diphosphate + diphosphate
- IspE, 4-diphosphocytidyl-2-C-methyl-D-erythritol 2-phosphate synthase (COG1947; EC 2.7.1.148): SH_RS12185 (WP_011276766.1, 282 aa)
  4-CDP-2-C-methyl-D-erythritol + ATP = 4-CDP-2-C-methyl-D-erythritol 2-phosphate + ADP + H(+)
Not found in this genome: GldA (COG0371), ERG8 (COG3890), Idi (COG1443), Dxr (COG0743), IspD (COG1211), IspF (COG0245), IspG (COG0821), IspH (COG0761)

Pathway or system: Isoprenoid biosynthesis.
